Pathway: Arginine biosynthesis - Herbaspirillum huttiense
KEGG pathway hhf00220
Organism: Herbaspirillum huttiense (Prokaryotes > Bacteria > Betaproteobacteria > Herbaspirillum)
Genes are placed on KEGG's reference pathway by orthology. The organism may not use every step.
Only part of this genome's gene assignments is listed here.
Class: Metabolism > Amino acid metabolism

## Ornithine biosynthesis, glutamate => ornithine (module M00028, complete in this genome)
1) L-Glutamate => N-Acetyl-L-glutamate. Acetyl-CoA + L-Glutamate <=> CoA + N-Acetyl-L-glutamate (R00259, EC 2.3.1.1). Catalysed by glutamate N-acetyltransferase / amino-acid N-acetyltransferase: argJ (E2K99_01845); amino-acid N-acetyltransferase: E2K99_17905.
2) N-Acetyl-L-glutamate => N-Acetyl-L-glutamate 5-phosphate. ATP + N-Acetyl-L-glutamate <=> ADP + N-Acetyl-L-glutamate 5-phosphate (R02649, EC 2.7.2.8). Catalysed by acetylglutamate kinase: argB (E2K99_22190).
3) N-Acetyl-L-glutamate 5-phosphate => N-Acetyl-L-glutamate 5-semialdehyde. N-Acetyl-L-glutamate 5-semialdehyde + Orthophosphate + NADP+ <=> N-Acetyl-L-glutamate 5-phosphate + NADPH + H+ (R03443, EC 1.2.1.38). Catalysed by N-acetyl-gamma-glutamyl-phosphate reductase: argC (E2K99_14645), E2K99_19675.
4) N-Acetyl-L-glutamate 5-semialdehyde => N-Acetylornithine. N-Acetylornithine + 2-Oxoglutarate <=> N-Acetyl-L-glutamate 5-semialdehyde + L-Glutamate (R02283, EC 2.6.1.11). Catalysed by acetylornithine/N-succinyldiaminopimelate aminotransferase: E2K99_17270.
5) N-Acetylornithine => L-Ornithine. N-Acetylornithine + H2O <=> Acetate + L-Ornithine (R00669, EC 3.5.1.16). Catalysed by acetylornithine deacetylase: argE (E2K99_14555), argE (E2K99_16515). Alternatively: N-Acetylornithine + L-Glutamate <=> L-Ornithine + N-Acetyl-L-glutamate (R02282, EC 2.3.1.35). Catalysed by glutamate N-acetyltransferase / amino-acid N-acetyltransferase: argJ.

## Arginine biosynthesis, ornithine => arginine (module M00844, complete in this genome)
1) Carbamoyl phosphate + L-Ornithine => L-Citrulline. Carbamoyl phosphate + L-Ornithine <=> Orthophosphate + L-Citrulline (R01398, EC 2.1.3.3). Catalysed by ornithine carbamoyltransferase: argF (E2K99_07200).
2) L-Citrulline + L-Aspartate => N-(L-Arginino)succinate. ATP + L-Citrulline + L-Aspartate <=> AMP + Diphosphate + N-(L-Arginino)succinate (R01954, EC 6.3.4.5). Catalysed by argininosuccinate synthase: argG (E2K99_07195).
3) N-(L-Arginino)succinate => L-Arginine + Fumarate. N-(L-Arginino)succinate <=> Fumarate + L-Arginine (R01086, EC 4.3.2.1). Catalysed by argininosuccinate lyase: E2K99_06310, argH (E2K99_15005).

## Further reactions
* N-Acetyl-L-citrulline => L-Citrulline. N-Acetyl-L-citrulline + H2O <=> Acetate + L-Citrulline (R09107, EC 3.5.1.16). Catalysed by acetylornithine deacetylase: argE.
* L-Glutamine => Carbamoyl phosphate. 2 ATP + L-Glutamine + HCO3- + H2O <=> 2 ADP + Orthophosphate + L-Glutamate + Carbamoyl phosphate (R00575, EC 6.3.5.5). Catalysed by carbamoyl-phosphate synthase large subunit: carB (E2K99_06910); carbamoyl-phosphate synthase small subunit: carA (E2K99_06905).
* L-Arginine => L-Ornithine + Urea. L-Arginine + H2O <=> L-Ornithine + Urea (R00551, EC 3.5.3.1). Catalysed by arginase: rocF (E2K99_00315).
* L-Glutamate <=> Ammonia. L-Glutamate + NAD+ + H2O <=> 2-Oxoglutarate + Ammonia + NADH + H+ (R00243, EC 1.4.1.3). Catalysed by glutamate dehydrogenase (NAD(P)+): E2K99_19725.
* L-Glutamate <=> Ammonia. L-Glutamate + NADP+ + H2O <=> 2-Oxoglutarate + Ammonia + NADPH + H+ (R00248, EC 1.4.1.3). Catalysed by glutamate dehydrogenase (NAD(P)+): E2K99_19725.
* L-Glutamine => Ammonia. L-Glutamine + H2O <=> L-Glutamate + Ammonia (R00256, EC 3.5.1.38, 6.3.5.5). Catalysed by carbamoyl-phosphate synthase large subunit: carB; carbamoyl-phosphate synthase small subunit: carA; glutamin-(asparagin-)ase: E2K99_07295.
* Urea <=> Urea-1-carboxylate. ATP + Urea + HCO3- <=> ADP + Orthophosphate + Urea-1-carboxylate (R00774, EC 6.3.4.6). Catalysed by urea/guanidine carboxylase: uca (E2K99_23525).
* Urea-1-carboxylate => CO2. Urea-1-carboxylate + H2O <=> 2 CO2 + 2 Ammonia (R00005, EC 3.5.1.54). Catalysed by allophanate hydrolase: atzF (E2K99_07100), atzF (E2K99_23520).
* Urea => Ammonia + HCO3-. Urea + 2 H2O <=> HCO3- + 2 Ammonia (R13420, EC 3.5.1.5). Catalysed by urease subunit alpha: ureC (E2K99_24885); urease subunit beta: E2K99_24880; urease subunit gamma: E2K99_24875.
* 2-Oxoglutarate => L-Glutamate. L-Alanine + 2-Oxoglutarate <=> Pyruvate + L-Glutamate (R00258, EC 2.6.1.2). Catalysed by alanine-synthesizing transaminase: E2K99_10935.

## Modules complete in this genome
* Ornithine biosynthesis, glutamate => ornithine (M00028)
* Arginine biosynthesis, ornithine => arginine (M00844)
